Gut microbiome atlas model msp_1827: Histidine metabolism
Organism: unclassified Bacteroidales (metagenomic species pangenome msp_1827)
6 reactions.
The model file names no subsystems; reactions are grouped by the subsystem or pathway that their identifiers have in BiGG, VMH, KEGG or MetaCyc, so a group may be only a fragment of its pathway.

1. Nalpha-(beta-alanyl)-L-histidine hydrolase (rxn00865), EC 3.4.13.3, 3.4.13.20
   H2O + Carnosine <=> beta-Alanine + L-Histidine  (cytosol)

2. L-Histidine ammonia-lyase (rxn00867), EC 4.3.1.3
   L-Histidine <=> NH3 + Urocanate  (cytosol)

3. 5-Formiminotetrahydrofolate:L-glutamate N-formiminotransferase (rxn01641), EC 2.1.2.5
   L-Glutamate + 5-Formiminotetrahydrofolate <=> Tetrahydrofolate + N-Formimino-L-glutamate  (cytosol)

4. 4-imidazolone-5-propanoate amidohydrolase (rxn01642), EC 3.5.2.7
   H2O + 4-Imidazolone-5-propanoate => N-Formimino-L-glutamate  (cytosol)

5. 4,5-Dihydro-4-oxo-5-imidazolepropanoate hydro-lyase (rxn02085), EC 4.2.1.49
   4-Imidazolone-5-propanoate => H2O + Urocanate  (cytosol)

6. L-Histidinol-phosphate phosphohydrolase (rxn02160), EC 3.1.3.15
   H2O + L-histidinol-phosphate => Phosphate + H+ + L-Histidinol  (cytosol)